A KEGG organism pathway
Organism: Maniola jurtina (meadow brown) (Eukaryotes > Animals > Insects > Lepidoptera)
Derived from the reference map by orthology, which does not show that the pathway is active here.

Reaction sequence 1
Step 1: sn-Glycerol 3-phosphate => 1-Acyl-sn-glycerol 3-phosphate. sn-Glycerol 3-phosphate + Acyl-CoA <=> 1-Acyl-sn-glycerol 3-phosphate + CoA (R00851, EC 2.3.1.15). Catalysed by glycerol-3-phosphate O-acyltransferase 1/2: mino (123877717); glycerol-3-phosphate O-acyltransferase 3/4: Gpat4 (123878516).
Step 2: 1-Acyl-sn-glycerol 3-phosphate => Phosphatidate. Phosphatidate + CoA <=> 1-Acyl-sn-glycerol 3-phosphate + Acyl-CoA (R02241, EC 2.3.1.51). Catalysed by lysophosphatidate acyltransferase: Agpat1 (123864158), 123864888, 123864889, 123864892; lysocardiolipin and lysophospholipid acyltransferase: 123870413; lysophospholipid acyltransferase 1/2: oys (123871797); lysophosphatidic acid acyltransferase / lysophosphatidylinositol acyltransferase: 123866935.
Step 3: Phosphatidate => 1,2-Diacyl-sn-glycerol. Phosphatidate + H2O <=> 1,2-Diacyl-sn-glycerol + Orthophosphate (R02239, EC 3.1.3.4). Catalysed by phospholipid phosphatase: 123875747, 123875751, 123875756, 123876012, 123876013, 123876014; phosphatidate phosphatase LPIN: Lpin (123873998); diacylglycerol diphosphate phosphatase / phosphatidate phosphatase: Alg10 (123878839).
Step 4: 1,2-Diacyl-sn-glycerol => Triacylglycerol. Triacylglycerol + CoA <=> 1,2-Diacyl-sn-glycerol + Acyl-CoA (R02251, EC 2.3.1.20). Catalysed by diacylglycerol O-acyltransferase 1: mdy (123868298).

Reaction sequence 2
Step 1: Triacylglycerol => 1,2-Diacyl-sn-glycerol. Triacylglycerol + H2O <=> 1,2-Diacyl-sn-glycerol + Fatty acid (R02250, EC 3.1.1.3). Catalysed by pancreatic triacylglycerol lipase: 123864786, 123866563, 123867234; gastric triacylglycerol lipase: 123864267.
Step 2: 1,2-Diacyl-sn-glycerol => 1-Acylglycerol. 1,2-Diacyl-sn-glycerol + H2O <=> 1-Acylglycerol + Fatty acid (R02687, EC 3.1.1.3). Catalysed by pancreatic triacylglycerol lipase: 123864786, 123866563, 123867234; gastric triacylglycerol lipase: 123864267.
Step 3: 1-Acylglycerol => Glycerol. 1-Acylglycerol + H2O <=> Glycerol + Fatty acid (R01351, EC 3.1.1.23). Catalysed by abhydrolase domain-containing protein 16A: 123880402.

Further reactions
- Glycerol => sn-Glycerol 3-phosphate. ATP + Glycerol <=> ADP + sn-Glycerol 3-phosphate (R00847, EC 2.7.1.30). Catalysed by glycerol kinase: Gk2 (123878011), Gk1 (123880435), Gk-2 (123880856).
- 1-Acylglycerol => 1-Acyl-sn-glycerol 3-phosphate. ATP + 1-Acylglycerol <=> ADP + 1-Acyl-sn-glycerol 3-phosphate (R02757, EC 2.7.1.94). Catalysed by acylglycerol kinase: Mulk (123869789).
- 1-Acylglycerol => 1,2-Diacyl-sn-glycerol. Acyl-CoA + 1-Acylglycerol <=> CoA + 1,2-Diacyl-sn-glycerol (R03755, EC 2.3.1.22). Catalysed by 2-acylglycerol O-acyltransferase 2: 123867512; DGAT1/2-independent enzyme synthesizing storage lipids: 123865208.
- 1,2-Diacyl-sn-glycerol => Phosphatidate. ATP + 1,2-Diacyl-sn-glycerol <=> ADP + Phosphatidate (R02240, EC 2.7.1.107). Catalysed by diacylglycerol kinase (ATP): 123864360, rdgA (123866080), 123868787, Dgkepsilon (123871796), Dgk (123878970).
- 1-Acylglycerol => 1,2-Diacyl-sn-glycerol. 2,3-Dehydroacyl-CoA + 1-Acylglycerol <=> CoA + 1,2-Diacyl-sn-glycerol (R03756, EC 2.3.1.22). Catalysed by 2-acylglycerol O-acyltransferase 2: 123867512; DGAT1/2-independent enzyme synthesizing storage lipids: 123865208.
- Glycerol <=> D-Glyceraldehyde. Glycerol + NAD+ <=> D-Glyceraldehyde + NADH + H+ (R01036, EC 1.1.1.21). Catalysed by aldehyde reductase: 123878371, 123878526.
- D-Glyceraldehyde <=> D-Glycerate. D-Glyceraldehyde + NAD+ + H2O <=> D-Glycerate + NADH + H+ (R01752, EC 1.2.1.3). Catalysed by aldehyde dehydrogenase (NAD+): 123869502, 123869503, Aldh (123874603); aldehyde dehydrogenase family 7 member A1: Aldh7A1 (123880942).
- D-Glycerate => 2-Phospho-D-glycerate. D-Glycerate + ATP <=> 2-Phospho-D-glycerate + ADP (R08572, EC 2.7.1.165). Catalysed by glycerate 2-kinase: 123877644.
- Glycerol <=> D-Glyceraldehyde. Glycerol + NADP+ <=> D-Glyceraldehyde + NADPH + H+ (R01041, EC 1.1.1.2, 1.1.1.21). Catalysed by alcohol dehydrogenase (NADP+): 123871092, 123875047, 123875057; aldehyde reductase: 123878371, 123878526.

Compounds on the reference map, across all species
UDP-glucose; Acyl-CoA; sn-Glycerol 3-phosphate; D-Glucose 1-phosphate; Glycerone phosphate; Glycerol; Fatty acid; Acyl-[acyl-carrier protein]; Glycerone; 3-Phospho-D-glycerate; D-Glycerate; Phosphatidate; Triacylglycerol; D-Glyceraldehyde; 2-Phospho-D-glycerate; 1,2-Diacyl-sn-glycerol; 1-Acyl-sn-glycerol 3-phosphate; 3-Hydroxypropanal; 1-Acylglycerol; Acyl phosphate; Propane-1,3-diol; 1,2-Diacyl-3-beta-D-galactosyl-sn-glycerol; 3-D-Glucosyl-1,2-diacylglycerol; 2-Acyl-3-O-(beta-D-galactosyl)-sn-glycerol; 1,2-Diacyl-3-[3-(alpha-D-N-acetylneuraminyl)-beta-D-galactosyl]-sn-glycerol; 3-beta-D-Galactosyl-sn-glycerol; Digalactosyl-diacylglycerol; Acyl1-monogalactosyl-diacylglycerol; Diglucosyldiacylglycerol; Glycerophosphoglycoglycerolipid; Lipoteichoic acid; 1,2-Diacyl-3-alpha-D-glucosyl-sn-glycerol; alpha-Kojibiosyldiacylglycerol; UDP-6-sulfoquinovose; Sulfoquinovosyldiacylglycerol; Glycerophosphoglycoglycerolipid; Lipoteichoic acid; 1,2-Diacyl-3-O-[beta-D-galactosyl-(1->6)-beta-D-galactosyl]-sn-glycerol

The pathway described above: Glycerolipid metabolism - Maniola jurtina (meadow brown)
KEGG pathway mju00561
Class: Metabolism > Lipid metabolism

Modules complete in this genome
- Acylglycerol degradation (M00098)
- Triacylglycerol biosynthesis (M00089)

Related pathways
- Glycolysis / Gluconeogenesis; Fatty acid degradation; Glycerophospholipid metabolism
